MITD1: predicted functional interactions
Reactome functional interaction network. Organism: Homo sapiens.

MITD1 has a predicted functional interaction (classifier score) with CHMP1A (0.89), CHMP2A (0.94), CHMP4B (0.89), CHMP5 (0.96).